MapMan bin: RNA biosynthesis > DNA-dependent RNA polymerase complexes > RNA polymerase I complex
Species: Zea mays
Database: MapMan bin assignment (MapMan store resource 537)
Identifier: 15.1.1
Parent bin: RNA biosynthesis > DNA-dependent RNA polymerase complexes
Child terms with annotated genes: RNA biosynthesis > DNA-dependent RNA polymerase complexes > RNA polymerase I complex > subunit NRPA1 (1); RNA biosynthesis > DNA-dependent RNA polymerase complexes > RNA polymerase I complex > subunit NRPA2 (1); RNA biosynthesis > DNA-dependent RNA polymerase complexes > RNA polymerase I complex > subunit NRPA3 (1); RNA biosynthesis > DNA-dependent RNA polymerase complexes > RNA polymerase I complex > subunit NRPA5 (2); RNA biosynthesis > DNA-dependent RNA polymerase complexes > RNA polymerase I complex > subunit NRPA7 (1); RNA biosynthesis > DNA-dependent RNA polymerase complexes > RNA polymerase I complex > subunit NRPA9 (1); RNA biosynthesis > DNA-dependent RNA polymerase complexes > RNA polymerase I complex > subunit NRPA11 (1)

RNA biosynthesis > DNA-dependent RNA polymerase complexes > RNA polymerase I complex > subunit NRPA1 (1):
LOC100279825

RNA biosynthesis > DNA-dependent RNA polymerase complexes > RNA polymerase I complex > subunit NRPA2 (1):
LOC103643410

RNA biosynthesis > DNA-dependent RNA polymerase complexes > RNA polymerase I complex > subunit NRPA3 (1):
LOC100191943

RNA biosynthesis > DNA-dependent RNA polymerase complexes > RNA polymerase I complex > subunit NRPA5 (2):
- LOC100273250 (uncharacterized LOC100273250)
- LOC100193880 (DNA-directed RNA polymerases II and IV subunit 5A)

RNA biosynthesis > DNA-dependent RNA polymerase complexes > RNA polymerase I complex > subunit NRPA7 (1):
- LOC100276818 (uncharacterized LOC100276818)

RNA biosynthesis > DNA-dependent RNA polymerase complexes > RNA polymerase I complex > subunit NRPA9 (1):
- Zm00001d033727

RNA biosynthesis > DNA-dependent RNA polymerase complexes > RNA polymerase I complex > subunit NRPA11 (1):
LOC100276725
